Glyoxylate and dicarboxylate metabolism in Owenweeksia hongkongensis DSM 17368
Subsystem of EMBL GEMs Owenweeksia hongkongensis DSM 17368, a genome-scale metabolic model of Owenweeksia hongkongensis DSM 17368. It holds 3 reactions and 3 genes.
The model file names no subsystems; reactions are grouped by the subsystem or pathway that their identifiers have in BiGG, VMH, KEGG or MetaCyc, so a group may be only a fragment of its pathway.

reaction | equation | compartment | EC | gene rule | PMID
GLYCTO1: Glycolate oxidase | Glycolate + O2 → Glyoxylate + Hydrogen peroxide | cytosol | 1.1.3.15 | WP_014203317.1 | -
GLXO1: Glyoxylate oxidase | Glyoxylate + H2O + Nicotinamide adenine dinucleotide → 2 H+ + Nicotinamide adenine dinucleotide - reduced + Oxalate | cytosol | - | WP_014201959.1 | -
GLYO1: Glycine oxidase | Glycine + H2O + O2 → Glyoxylate + Hydrogen peroxide + Ammonium | cytosol | 1.4.3.19, 1.4.3.3 | WP_014203106.1 | -